EMBL GEMs Aquitalea pelogenes CCM 7557: Reactions with no subsystem
Organism: Aquitalea pelogenes CCM 7557
14 reactions and 13 genes.

- Arsenate + Reduced thioredoxin -> Arsenite + H2O + Oxidized thioredoxin in the cytosol. Arsenate reductase (thioredoxin) (EC 1.20.4.4), encoded by WP_062790381.1.
- O-Acetyl-L-serine + Thiosulfate -> Acetate + S-Sulfo-L-cysteine in the cytosol. CYSS2 (EC 2.5.1.47), encoded by WP_045846206.1.
- L-Homocysteine + L-Serine -> H2O + L Cystathionine in the cytosol. Cystathionine b synthase, no gene assigned.
- H2O + L Cystathionine -> 2-Oxobutanoate + L-Cysteine + Ammonium in the cytosol. Cystathionine g lyase, encoded by WP_062788836.1.
- 0.000215957 10-Formyltetrahydrofolate + 0.497466 L-Alanine + 0.000215957 S-Adenosyl-L-methionine + 0.286451 L-Arginine + 0.233442 L-Asparagine + 0.233442 L-Aspartate + 52.4155 ATP + 0.00504062 Calcium + 0.00504062 Chloride + 0.000557809 CoA + 9.68419e-05 Co2+ + 0.129292 CTP + 0.000686609 Cu2+ + 0.0886878 L-Cysteine + 0.0253397 DATP + 0.0261638 DCTP + 0.0261638 DGTP + 0.0253397 DTTP + 0.000215957 FAD + 0.00650293 Fe2+ + 0.00756142 Fe3+ + 0.254849 L-Glutamine + 0.254849 L-Glutamate + 0.59329 Glycine + 0.208303 GTP + 47.0666 H2O + 0.0917461 L-Histidine + 0.281354 L-Isoleucine + 0.189029 Potassium + 0.436303 L-Leucine + 0.332324 L-Lysine + 0.148832 L-Methionine + 0.00840103 Magnesium + 0.000215957 5,10-Methylenetetrahydrofolate + 0.000669178 Mn2+ + 9.68419e-05 Menaquinol 8 + 0.00177318 NAD+ + 0.000432883 NADP+ + 0.179414 L-Phenylalanine + 0.214074 L-Proline + 0.000215957 Pyridoxal 5'-phosphate + 0.000215957 Riboflavin + 0.208977 L-Serine + 0.004201 Sulfate + 0.000215957 5,6,7,8-Tetrahydrofolate + 0.000215957 Thiamine diphosphate + 0.245675 L-Threonine + 0.0550478 L-Tryptophan + 0.133541 L-Tyrosine + 0.0968419 Undecaprenyl-diphospho-N-acetylmuramoyl-(N-acetylglucosamine)-L-ala-D-glu-meso-2,6-diaminopimeloyl-D-ala-D-ala + 0.139553 UTP + 0.409798 L-Valine + 0.000330231 Zinc -> 52.2462 ADP + 52.2462 H+ + 52.242 Phosphate + 0.749462 Diphosphate in the cytosol. Biomass reaction, no gene assigned.
- (S)-3-Hydroxydodecanoyl-CoA <-> H2O + Trans Dodec 2 enoyl CoA in the cytosol. 3 hydroxyacyl CoA dehydratase  3 hydroxydodecanoyl CoA, encoded by WP_062790491.1.
- Reduced FMN + NADP+ -> FMN + H+ + NADPH in the cytosol. NAD(P)H-flavin oxidoreductase (EC 1.5.1.39), encoded by WP_062787060.1.
- Glutaredoxin (oxidized) + 2 Reduced glutathione -> Glutaredoxin (reduced) + Oxidized glutathione in the cytosol. Glutaredoxin reductase (EC 1.8.4.2), encoded by WP_045845463.1 or WP_045847283.1.
- Acetoacetyl-CoA + H+ + NADH <-> NAD+ + S 3 Hydroxybutyryl CoA in the cytosol. 3 hydroxyacyl CoA dehydrogenase  acetoacetyl CoA, encoded by WP_062789041.1 or WP_062790464.1.
- S 3 Hydroxybutyryl CoA <-> Crotonoyl-CoA + H2O in the cytosol. 3 hydroxyacyl CoA dehydratase  3 hydroxybutanoyl CoA, encoded by WP_062790491.1.
- 3-Oxohexanoyl-CoA + CoA -> Acetyl-CoA + Butanoyl-CoA in the cytosol. 3-ketoacyl-CoA thiolase (EC 2.3.1.9), encoded by WP_062790461.1.
- H2O + 2-Oxopent-4-enoate -> 4-Hydroxy-2-oxopentanoate in the cytosol. OP4ENH3 (EC 4.2.1.80), encoded by WP_062790517.1.
- 4-Hydroxy-2-oxopentanoate -> Acetaldehyde + Pyruvate in the cytosol. HOPNTAL3 (EC 4.1.3.39), encoded by WP_062790519.1.
- 3-Phospho-D-glycerate <-> D-Glycerate 2-phosphate in the cytosol. Phosphoglycerate mutase (EC 5.4.2.12), encoded by WP_062785903.1.

Genes: WP_062790381.1, WP_045846206.1, WP_062788836.1, WP_062790491.1, WP_062787060.1, WP_045845463.1, WP_045847283.1, WP_062789041.1, WP_062790464.1, WP_062790519.1, WP_062790461.1, WP_062790517.1, WP_062785903.1